# Biosynthesis of various plant secondary metabolites - Helicobacter bizzozeronii
KEGG pathway hbi00999
Organism: Helicobacter bizzozeronii (Prokaryotes > Bacteria > Campylobacterota > Helicobacter)
Projected from a reference pathway through KEGG orthologs, so not all of it need apply to this organism.
Class: Metabolism > Biosynthesis of other secondary metabolites

[Reactions]
L-Methionine => S-Adenosyl-L-methionine. Orthophosphate + Diphosphate + S-Adenosyl-L-methionine <=> ATP + L-Methionine + H2O (R00177, EC 2.5.1.6). Catalysed by S-adenosylmethionine synthetase: HBZC1_04190.
3-Dehydroshikimate => 3,5-Dehydroshikimate. 3-Dehydroshikimate + NADP+ <=> 3,5-Dehydroshikimate + NADPH + H+ (R12885, EC 1.1.1.25). Catalysed by shikimate dehydrogenase: HBZC1_00370.
